Alanine, aspartate and glutamate metabolism in Planococcus chinensis
Subsystem of 272917.10 (emmamglass/ProbioticsAndWomensHealth), a genome-scale metabolic model of Planococcus chinensis. It holds 22 reactions and 36 genes.
The model file names no subsystems; reactions are grouped by the subsystem or pathway that their identifiers have in BiGG, VMH, KEGG or MetaCyc, so a group may be only a fragment of its pathway.
Gene identifiers with a prefix, such as pgq:FK545_04815, appear to be sequence matches in KEGG and can belong to other species.

1. 2-Oxosuccinamate amidohydrolase (rxn24177_c), EC 3.5.1.-, 3.5.1.3
   2-Oxosuccinamate + H2O ⇌ NH3 + Oxaloacetate  (cytosol)
   Genes: pgq:FK545_04815 or salq:SYNTR_1272

2. 2-oxoglutarate-glutamate aminotransferase (rxn30355_c), EC 2.6.1.1
   2-Oxoglutarate + L-Aspartate ⇌ L-Glutamate + Oxaloacetate  (cytosol)
   Genes: pku:AUO94_06905

3. Glucosamine--Fructose-6-Phosphate Aminotransferase (Isomerizing) (rxn32371_c), EC 2.6.1.16
   L-Glutamine + D-fructose-6-phosphate ⇌ D-Glucosamine phosphate + L-Glutamate  (cytosol)
   Genes: phc:BBI08_13435 or red:roselon_00100

4. (S)-1-Pyrroline-5-Carboxylate:Nadp+ Oxidoreductase (rxn33563_c), EC 1.5.1.12
   1-Pyrroline-5-carboxylate + 2 H2O + NADP ⇌ NADPH + L-Glutamate + H+  (cytosol)
   Genes: plx:CW734_07405 or cyb:CYB_0516 or pbs:Plabr_2626

5. 1-Pyrroline-5-Carboxylate Dehydrogenase (rxn32901_c), EC 1.5.1.12
   2 H2O + NAD + 1-Pyrroline-5-carboxylate ⇌ NADH + L-Glutamate + H+  (cytosol)
   Genes: plx:CW734_07405 or cyb:CYB_0516 or pbs:Plabr_2626

6. L-Glutamate:NAD+ oxidoreductase (deaminating) (rxn19827_c), EC 1.4.1.2, 1.4.1.3, 1.4.1.4
   H2O + NAD + L-Glutamate ⇌ NADH + NH3 + 2-Oxoglutarate + H+  (cytosol)
   Genes: pgq:FK545_14140 or play:DNR44_001785

7. 2-Oxoglutaramate amidohydrolase (rxn31885_c), EC 3.5.1.-, 3.5.1.111, 3.5.1.3
   2-Oxoglutaramate + H2O ⇌ NH3 + 2-Oxoglutarate  (cytosol)
   Genes: pgq:FK545_04815 or salq:SYNTR_1272

8. Glutamate Dehydrogenase 2 (rxn27887_c), EC 1.4.1.3, 1.4.1.4
   H2O + NADP + L-Glutamate ⇌ NADPH + NH3 + 2-Oxoglutarate + H+  (cytosol)
   Genes: play:DNR44_001785 or pku:AUO94_13090 or dpr:Despr_2778 or phc:BBI08_10805 or pgq:FK545_05000

9. GOGAT (rxn27889_c), EC 1.4.1.13
   NADP + 2 L-Glutamate ⇌ NADPH + 2-Oxoglutarate + L-Glutamine + H+  (cytosol)
   Genes: phc:BBI08_10805 or pgq:FK545_05000

10. GLUN (rxn30680_c), EC 3.5.1.2, 3.5.1.38, 6.3.5.4
   H2O + L-Glutamine → NH3 + L-Glutamate  (cytosol)
   Genes: bpb:bpr_I2540 or ctc:CTC_01706 or pgq:FK545_07615 or pfae:AJGP001_11615 or haxi:HAALTHF_04080n or play:DNR44_003375 or pll:I858_010095 or pgq:FK545_00485

11. Glutamate-Ammonia Ligase (rxn19836_c), EC 6.3.1.2
   ATP + NH3 + L-Glutamate → ADP + Phosphate + L-Glutamine + H+  (cytosol)
   Genes: pana:BBH88_09865

12. AS (rxn38046_c), EC 6.3.5.4
   H2O + ATP + L-Aspartate + L-Glutamine → PPi + AMP + L-Glutamate + 2 H+ + L-Asparagine  (cytosol)
   Genes: cff:CFF8240_1617

13. ASNN (rxn30618_c), EC 3.5.1.1, 3.5.1.38
   L-Asparagine + H2O → NH3 + L-Aspartate  (cytosol)
   Genes: pgq:FK545_19385 or lec:LGMK_02530

14. Aspartate Racemase (rxn00348_c), EC 5.1.1.13
   L-Aspartate ⇌ D-Aspartate  (cytosol)
   Genes: pgq:FK545_06265 or pgq:FK545_04235

15. L-ASPARTATE-OXIDASE-RXN (rxn32053_c), EC 1.4.3.16, 1.4.3.2
   H2O + O2 + L-Aspartate → NH3 + H2O2 + Oxaloacetate  (cytosol)
   Genes: css:Cst_c27170

16. L-Aspartate ammonia-lyase (rxn00347_c), EC 3.5.1.38, 4.3.1.1
   L-Aspartate ⇌ NH3 + Fumarate  (cytosol)
   Genes: nev:NTE_00759

17. 2-(Nomega-L-arginino)succinate arginine-lyase (fumarate-forming) (rxn27716_c), EC 4.3.2.1
   L-Argininosuccinate ⇌ Fumarate + L-Arginine  (cytosol)
   Genes: bve:AK36_3727 or pdg:BCM40_08610

18. ARGSS (rxn27717_c), EC 6.3.4.5
   ATP + L-Aspartate + Citrulline → PPi + AMP + 2 H+ + L-Argininosuccinate  (cytosol)
   Genes: pgq:FK545_16335

19. Succinate-Semialdehyde Dehydrogenase (Nad(P)+) (rxn32195_c), EC 1.2.1.16, 1.2.1.79
   4-Oxobutanoate + H2O + NADP ⇌ NADPH + Succinate + 2 H+  (cytosol)
   Genes: play:DNR44_008815

20. Succinate-semialdehyde dehydrogenase (rxn31894_c), EC 1.2.1.16, 1.2.1.24
   H2O + NAD + 4-Oxobutanoate ⇌ NADH + Succinate + 2 H+  (cytosol)
   Genes: play:DNR44_008815

21. L-Alanine:NAD+ oxidoreductase (deaminating) (rxn00278_c), EC 1.4.1.1
   H2O + NAD + L-Alanine ⇌ NADH + NH3 + Pyruvate + H+  (cytosol)
   Genes: pgq:FK545_14875

22. Alanine--Glyoxylate Aminotransferase (rxn32557_c), EC 2.6.1.44
   L-Alanine + Glyoxalate ⇌ Pyruvate + Glycine  (cytosol)
   Genes: mets:DK389_04815

Genes: bve:AK36_3727, pdg:BCM40_08610, phc:BBI08_13435, red:roselon_00100, bpb:bpr_I2540, ctc:CTC_01706, pgq:FK545_07615, pfae:AJGP001_11615, haxi:HAALTHF_04080n, play:DNR44_003375, pll:I858_010095, pgq:FK545_00485, pgq:FK545_04815, salq:SYNTR_1272, pgq:FK545_06265, pgq:FK545_04235, plx:CW734_07405, cyb:CYB_0516, pbs:Plabr_2626, pgq:FK545_14140, play:DNR44_001785, pku:AUO94_13090, dpr:Despr_2778, phc:BBI08_10805, pgq:FK545_05000, pana:BBH88_09865, pgq:FK545_19385, lec:LGMK_02530, play:DNR44_008815, css:Cst_c27170, pku:AUO94_06905, nev:NTE_00759, pgq:FK545_14875, mets:DK389_04815, pgq:FK545_16335, cff:CFF8240_1617